A KEGG organism pathway
Organism: Pantoea phytostimulans (Prokaryotes > Bacteria > Enterobacteria > Pantoea)
Derived from the reference map by orthology, which does not show that the pathway is active here.
Only part of this genome's gene assignments is listed here.

## Reactions
- Palmitoyl-CoA => Hexadecanoic acid. Palmitoyl-CoA + H2O <=> CoA + Hexadecanoic acid (R01274, EC 3.1.2.20, 3.1.2.-). Catalysed by acyl-CoA thioesterase II: tesB (ACF2G4_00685); acyl-CoA thioesterase: yciA (ACF2G4_06005).

Name of this pathway: Biosynthesis of unsaturated fatty acids - Pantoea phytostimulans
KEGG pathway pphi01040
Class: Metabolism > Lipid metabolism
